MapMan bin: Enzyme classification > EC_3 hydrolases
Species: Digitaria exilis
Database: MapMan bin assignment (PLAZA 5.0)
Identifier: 50.3
Parent bin: Enzyme classification
Child terms with annotated genes: Enzyme classification > EC_3 hydrolases > EC_3.1 hydrolase acting on ester bond (83); Enzyme classification > EC_3 hydrolases > EC_3.2 glycosylase (328); Enzyme classification > EC_3 hydrolases > EC_3.4 hydrolase acting on peptide bond (peptidase) (55); Enzyme classification > EC_3 hydrolases > EC_3.5 hydrolase acting on carbon-nitrogen bond, other than peptide bond (5); Enzyme classification > EC_3 hydrolases > EC_3.6 hydrolase acting on acid anhydride (48)

Enzyme classification > EC_3 hydrolases > EC_3.1 hydrolase acting on ester bond (83):
- Dexi9A01G0049810
- Dexi1B01G0001530
- Dexi1A01G0009280
- Dexi5B01G0030730
- Dexi2B01G0015810
- Dexi7B01G0022000
- Dexi3B01G0007760
- Dexi5A01G0008160
- Dexi3B01G0023330
- Dexi5A01G0038320
- Dexi9A01G0001620
- Dexi6A01G0018190
- Dexi4B01G0019480
- Dexi4B01G0009120
- Dexi2A01G0004440
- Dexi2B01G0004090
- Dexi9A01G0023710
- Dexi9A01G0046020
- DexiUA01G0008540
- Dexi3B01G0017660
- Dexi7A01G0021300
- Dexi7A01G0020210
- Dexi9A01G0048920
- Dexi7B01G0020940
- Dexi5B01G0008680
- Dexi7B01G0022120
- Dexi1A01G0001600
- Dexi1A01G0001560
- Dexi7B01G0022150
- Dexi7A01G0021320
- Dexi4A01G0016000
- Dexi7B01G0021980
- Dexi4A01G0019950
- Dexi1B01G0008910
- Dexi7A01G0021310
- Dexi7B01G0021970
- Dexi1A01G0013990
- Dexi7B01G0021990
- Dexi7A01G0021260
- DexiUA01G0019950
- Dexi9B01G0027740
- Dexi9B01G0004320
- Dexi5A01G0008180
- Dexi9A01G0046010
- Dexi2A01G0016840
- Dexi9A01G0017090
- DexiUA01G0002590
- Dexi9B01G0049420
- Dexi7A01G0021290
- Dexi9B01G0045310
- Dexi9B01G0001540
- Dexi2A01G0014000
- DexiUA01G0026140
- Dexi7B01G0022140
- Dexi9A01G0030910
- DexiUA01G0001580
- Dexi2B01G0016720
- Dexi5B01G0008690
- DexiUA01G0003840
- Dexi8A01G0014030
- Dexi2A01G0024720
- Dexi3B01G0019110
- Dexi3A01G0022630
- Dexi6B01G0016830
- Dexi9B01G0048390
- Dexi5B01G0008670
- Dexi5B01G0038210
- Dexi3A01G0018660
- Dexi3A01G0007780
- Dexi7A01G0021280
- Dexi9A01G0004540
- Dexi2B01G0023450
- Dexi9B01G0016780
- Dexi9B01G0029840
- Dexi3A01G0025140
- Dexi7B01G0022010
- Dexi2A01G0009290
- Dexi9A01G0028870
- Dexi5A01G0008170
- Dexi3B01G0025770
- Dexi9B01G0028280
- Dexi4B01G0015800
- Dexi7B01G0022130

Enzyme classification > EC_3 hydrolases > EC_3.2 glycosylase (328):
Dexi8A01G0008760, Dexi5A01G0010470, Dexi9A01G0008810, Dexi2B01G0034170, Dexi2B01G0022320, Dexi9B01G0013980, Dexi3A01G0023110, Dexi9B01G0016360, Dexi7B01G0022730, Dexi7A01G0005870, Dexi2B01G0021580, Dexi9A01G0011980, Dexi7B01G0010570, Dexi9B01G0010300, Dexi4A01G0017380, Dexi1A01G0002870, Dexi3A01G0026130, Dexi9A01G0019550, Dexi9B01G0003960, Dexi9B01G0014660, Dexi7B01G0013150, Dexi2A01G0008680, Dexi5B01G0034160, Dexi9B01G0019150, Dexi9B01G0041220,
Dexi4A01G0002090, Dexi9A01G0005750, Dexi4A01G0000420, Dexi9A01G0027030, Dexi8A01G0008510, Dexi4B01G0014450, Dexi4B01G0013550, Dexi1A01G0011170, Dexi6A01G0019100, Dexi5B01G0035030, Dexi4A01G0016220, Dexi2A01G0013680, Dexi8A01G0011080, Dexi3B01G0022980, Dexi2A01G0007080, Dexi7B01G0022750, Dexi1B01G0002810, Dexi9B01G0026090, Dexi5A01G0014980, Dexi7A01G0009710, Dexi4B01G0002230, DexiUA01G0020910, Dexi3A01G0017580, Dexi4A01G0014160, Dexi6A01G0007880,
DexiUA01G0022680, Dexi9A01G0014640, Dexi9B01G0025970, Dexi2A01G0022970, Dexi2B01G0020130, Dexi5B01G0021420, Dexi5A01G0034040, Dexi7A01G0012470, Dexi3A01G0017960, Dexi5A01G0038390, Dexi1B01G0002950, Dexi8B01G0016770, DexiUA01G0016710, Dexi3A01G0028860, Dexi5A01G0018050, Dexi2A01G0007540, Dexi5A01G0028460, Dexi4B01G0014840, Dexi4B01G0015990, Dexi9A01G0043200, Dexi7B01G0010600, Dexi3B01G0020580, Dexi3B01G0018370, Dexi9A01G0042080, Dexi4B01G0016730,
DexiUA01G0015760, Dexi6B01G0009110, Dexi2A01G0003970, Dexi5B01G0038260, Dexi1B01G0014810, Dexi2A01G0035430, Dexi9A01G0008770, Dexi2A01G0013690, Dexi2B01G0020120, Dexi9A01G0038410, Dexi9A01G0010750, DexiUA01G0025910, Dexi7B01G0024030, Dexi6B01G0009530, Dexi5B01G0026640, Dexi4B01G0017530, Dexi3A01G0022460, Dexi3B01G0030730, DexiUA01G0010170, Dexi9B01G0002220, Dexi4A01G0014450, Dexi4A01G0021250, Dexi9A01G0042920, DexiUA01G0015970, Dexi3B01G0015310,
Dexi7A01G0023390, Dexi2A01G0022960, Dexi5B01G0017080, Dexi5B01G0017090, Dexi1A01G0027350, Dexi7B01G0004700, Dexi2A01G0036900, Dexi9A01G0013980, Dexi9B01G0026080, Dexi8A01G0016960, Dexi3A01G0029100, Dexi2A01G0022950, Dexi2B01G0003770, Dexi3B01G0025740, Dexi5A01G0038400, Dexi2A01G0008180, Dexi5B01G0028690, Dexi3A01G0026100, Dexi5B01G0015140, Dexi2A01G0036200, Dexi8B01G0009990, Dexi9B01G0042030, DexiUA01G0017030, Dexi9A01G0048620, Dexi5A01G0016770,
Dexi5A01G0021170, Dexi2B01G0020820, Dexi1B01G0027560, Dexi7B01G0022740, Dexi9B01G0042460, Dexi3A01G0029550, Dexi8B01G0015250, Dexi9A01G0012000, Dexi7B01G0013190, Dexi1A01G0007970, Dexi8A01G0009800, Dexi1B01G0007670, Dexi3B01G0026830, Dexi5B01G0018450, Dexi6A01G0020380, Dexi2B01G0021610, Dexi7A01G0012490, Dexi4B01G0000480, Dexi9A01G0035770, Dexi5B01G0014100, Dexi5A01G0029820, Dexi1A01G0002850, Dexi5B01G0021250, Dexi2B01G0020100, DexiUA01G0009110,
Dexi2B01G0027970, Dexi1B01G0010560, Dexi7B01G0016270, Dexi2B01G0017450, Dexi4A01G0017900, Dexi7A01G0021980, Dexi3A01G0025120, Dexi7A01G0015560, Dexi9B01G0025500, Dexi9B01G0026070, Dexi4B01G0012840, Dexi1A01G0027960, Dexi9B01G0001210, Dexi1B01G0003900, Dexi2A01G0036210, Dexi9A01G0008790, Dexi5A01G0034020, Dexi5A01G0035010, Dexi5B01G0034150, DexiUA01G0004600, Dexi9A01G0033220, Dexi5B01G0010760, Dexi8B01G0016490, Dexi9A01G0011970, Dexi4A01G0014830,
Dexi3B01G0023830, Dexi5B01G0020650, Dexi2B01G0007480, DexiUA01G0011980, Dexi9A01G0034380, Dexi4A01G0012780, Dexi3B01G0015900, Dexi2A01G0013710, Dexi9A01G0002470, Dexi2A01G0007530, Dexi2A01G0010700, Dexi2A01G0021550, Dexi3A01G0015080, Dexi2B01G0020110, Dexi1B01G0002960, Dexi2B01G0012720, Dexi6B01G0006590, Dexi7A01G0015550, Dexi7A01G0015060, Dexi3B01G0026860, Dexi2B01G0012790, Dexi4A01G0017390, DexiUA01G0027700, Dexi2A01G0013570, Dexi8A01G0004370,
Dexi9B01G0042430, Dexi7A01G0015540, Dexi9B01G0035560, DexiUA01G0028100, Dexi8A01G0018300, Dexi9B01G0041210, Dexi9B01G0045460, DexiUA01G0015780, Dexi7B01G0013200, Dexi5A01G0038410, Dexi5A01G0026390, DexiUA01G0007220, Dexi3B01G0029970, Dexi6A01G0000680, Dexi5A01G0038980, Dexi2A01G0010710, Dexi5A01G0038370, Dexi3A01G0027080, Dexi5B01G0030680, Dexi2A01G0012410, Dexi7B01G0013180, Dexi8B01G0003760, Dexi9A01G0008760, Dexi9A01G0043210, Dexi1B01G0002980,
Dexi6A01G0010990, Dexi5A01G0020540, Dexi6B01G0019440, Dexi9A01G0027040, Dexi2A01G0018670, Dexi2A01G0023640, Dexi7B01G0014330, Dexi7A01G0013520, Dexi4B01G0020040, Dexi9B01G0026050, Dexi3A01G0023130, Dexi1A01G0002840, Dexi2A01G0010690, Dexi7B01G0016120, Dexi1B01G0003650, Dexi7A01G0009740, Dexi7B01G0013170, Dexi5B01G0005100, Dexi7B01G0006780, DexiUA01G0026350, Dexi7A01G0009720, Dexi3A01G0019970, Dexi1A01G0003630, Dexi7B01G0016280, Dexi4A01G0013460,
Dexi5B01G0038280, Dexi4A01G0016950, Dexi9A01G0026620, Dexi2A01G0021540, Dexi9A01G0026610, Dexi1A01G0008240, Dexi9B01G0034430, Dexi3B01G0027870, Dexi2B01G0035690, Dexi3A01G0022260, Dexi2A01G0029130, Dexi7A01G0015380, Dexi8B01G0003810, Dexi3B01G0028690, Dexi4A01G0014840, Dexi1B01G0007920, Dexi6A01G0011480, Dexi9B01G0037350, Dexi7A01G0012500, Dexi2A01G0022990, Dexi1B01G0002930, Dexi1B01G0002940, Dexi5B01G0035410, Dexi3A01G0027750, Dexi5B01G0016700,
Dexi7A01G0003820, Dexi3B01G0023170, Dexi5A01G0016390, Dexi9A01G0046150, Dexi9B01G0008410, Dexi9B01G0008420, Dexi7B01G0010580, Dexi9A01G0008720, Dexi9B01G0008400, Dexi5A01G0021340, Dexi9B01G0016340, Dexi9B01G0008390, Dexi7B01G0015820, Dexi9B01G0048050, Dexi2A01G0011190, Dexi4B01G0017050, Dexi1A01G0002860, Dexi4A01G0020650, Dexi8A01G0004380, Dexi3B01G0030170, Dexi5B01G0039650, Dexi7A01G0012460, Dexi2B01G0028100, Dexi5B01G0030110, DexiUA01G0010160,
Dexi4B01G0014860, Dexi3B01G0018000, Dexi2A01G0024480, Dexi1B01G0014990, Dexi4B01G0020630, Dexi6B01G0000420, Dexi1B01G0028110, Dexi3B01G0026770, Dexi2A01G0021530, Dexi5A01G0030370, Dexi5A01G0039980, Dexi5A01G0035410, Dexi1A01G0002790, Dexi5A01G0016750, Dexi8B01G0003770, Dexi5A01G0013950, Dexi2B01G0034850, Dexi8B01G0007400, Dexi2A01G0022980, Dexi3B01G0023840, Dexi9B01G0031990, Dexi6B01G0018010, Dexi1A01G0016120, Dexi3A01G0026160, Dexi3A01G0025760,
Dexi9B01G0033110, Dexi9B01G0008340, Dexi9B01G0005480

Enzyme classification > EC_3 hydrolases > EC_3.4 hydrolase acting on peptide bond (peptidase) (55):
Dexi1A01G0001450, Dexi1B01G0001410, Dexi1B01G0001450, Dexi2A01G0006900, Dexi2A01G0011130, Dexi2A01G0011840, Dexi2A01G0022090, Dexi2A01G0032040, Dexi2B01G0006390, Dexi2B01G0010840, Dexi2B01G0011150, Dexi2B01G0020550, Dexi2B01G0030870, Dexi3A01G0019490, Dexi3B01G0008160, Dexi3B01G0020020, Dexi4A01G0021150, Dexi4A01G0021160, Dexi4A01G0021170, Dexi4A01G0021750, Dexi4A01G0021760, Dexi4A01G0021770, Dexi4B01G0020580, Dexi4B01G0020590, Dexi4B01G0020600,
Dexi4B01G0021000, Dexi4B01G0021010, Dexi4B01G0021020, Dexi5A01G0021190, Dexi5A01G0030240, Dexi5A01G0036050, Dexi5B01G0017980, Dexi7A01G0014540, Dexi7A01G0015440, Dexi7A01G0023460, Dexi7B01G0002260, Dexi7B01G0015420, Dexi7B01G0016180, Dexi7B01G0024080, Dexi8A01G0010130, Dexi8A01G0011530, Dexi8B01G0004190, Dexi8B01G0009070, Dexi9A01G0023430, Dexi9A01G0023450, Dexi9A01G0025460, Dexi9A01G0032070, Dexi9B01G0009700, Dexi9B01G0010930, Dexi9B01G0022970,
Dexi9B01G0022990, Dexi9B01G0030760, DexiUA01G0003920, DexiUA01G0015280, DexiUA01G0024200

Enzyme classification > EC_3 hydrolases > EC_3.5 hydrolase acting on carbon-nitrogen bond, other than peptide bond (5):
Dexi4B01G0008030 Dexi6A01G0018100 Dexi6B01G0016730 Dexi6B01G0015120 Dexi4A01G0007710

Enzyme classification > EC_3 hydrolases > EC_3.6 hydrolase acting on acid anhydride (48):
Dexi1A01G0014090, Dexi1A01G0029300, Dexi1B01G0013250, Dexi1B01G0026160, Dexi2A01G0037090, Dexi2B01G0035910, Dexi3A01G0001150, Dexi3A01G0001330, Dexi3A01G0001340, Dexi3A01G0006270, Dexi3A01G0036060, Dexi3B01G0001260, Dexi3B01G0001450, Dexi3B01G0001460, Dexi3B01G0006200, Dexi4A01G0001820, Dexi4A01G0010800, Dexi4A01G0010810, Dexi4A01G0020140, Dexi4B01G0001930, Dexi4B01G0002520, Dexi4B01G0011090, Dexi4B01G0011100, Dexi4B01G0019640, Dexi5A01G0027430,
Dexi5B01G0027620, Dexi5B01G0030620, Dexi7A01G0003130, Dexi7A01G0012590, Dexi7B01G0003940, Dexi7B01G0013350, Dexi8A01G0001120, Dexi8A01G0007380, Dexi8A01G0007390, Dexi8A01G0009520, Dexi8B01G0001100, Dexi8B01G0006370, Dexi8B01G0006390, Dexi8B01G0008470, Dexi9A01G0021650, Dexi9A01G0024080, Dexi9A01G0034200, Dexi9A01G0036920, Dexi9A01G0037250, Dexi9B01G0021110, Dexi9B01G0035730, Dexi9B01G0036040, DexiUA01G0022390
